Organism: Blastococcus colisei. Proteins placed by automatic annotation (unreviewed entries).

Other members. Genes: FHU33_3201 (A0A543PI54)

Pathway: methylamine degradation (one-carbon metabolism) in Blastococcus colisei.
